Organism: Brumimicrobium aurantiacum. Proteins placed by automatic annotation (unreviewed entries).

Sub-pathway: S-adenosyl-L-methionine from L-methionine
Step 1 of 1: methionine adenosyltransferase (EC 2.5.1.6). Genes: metK (DXU93_08290, A0A3E1EXZ3)
  L-methionine + ATP + H2O = S-adenosyl-L-methionine + phosphate + diphosphate [RHEA:21080]

Pathway: S-adenosyl-L-methionine biosynthesis (amino-acid biosynthesis) in Brumimicrobium aurantiacum.
